Glycosaminoglycan degradation - Oncorhynchus keta (chum salmon)
KEGG pathway oke00531
Organism: Oncorhynchus keta (chum salmon) (Eukaryotes > Animals > Fishes > other Teleostei)
Genes are placed on KEGG's reference pathway by orthology. The organism may not use every step.
Class: Metabolism > Glycan biosynthesis and metabolism

Heparan sulfate degradation (module M00078, complete in this genome):
1) Heparan sulfate <=> (GlcA)2 (GlcN)1 (GlcNAc)1 (LIdoA)1 (S)4. Heparan sulfate + H2O <=> Heparan sulfate + G13034 (R07811, EC 3.2.1.166). Catalysed by heparanase: 118375605, hpse (118387737).
2) (GlcA)2 (GlcN)1 (GlcNAc)1 (LIdoA)1 (S)4 => (GlcA)2 (GlcN)1 (GlcNAc)1 (LIdoA)1 (S)3. G13034 + H2O <=> G13035 + Sulfate (R07812, EC 3.1.6.13). Catalysed by iduronate 2-sulfatase: ids (118371219).
3) (GlcA)2 (GlcN)1 (GlcNAc)1 (LIdoA)1 (S)3 => (GlcA)2 (GlcN)1 (GlcNAc)1 (S)3. G13035 + H2O <=> G13036 + L-Iduronic acid (R07813, EC 3.2.1.76). Catalysed by L-iduronidase: idua (118358444).
4) (GlcA)2 (GlcN)1 (GlcNAc)1 (S)3 => (GlcA)2 (GlcN)1 (GlcNAc)1 (S)2. G13036 + H2O <=> G13037 + Sulfate (R07814, EC 3.10.1.1). Catalysed by N-sulfoglucosamine sulfohydrolase: sgsh (127932620).
5) (GlcA)2 (GlcN)1 (GlcNAc)1 (S)2 => (GlcA)2 (GlcNAc)2 (S)2. Acetyl-CoA + G13037 <=> CoA + G13038 (R07815, EC 2.3.1.78). Catalysed by heparan-alpha-glucosaminide N-acetyltransferase: si:dkey-192p21.6 (118369506), 118379753, 127923793.
6) (GlcA)2 (GlcNAc)2 (S)2 => (GlcA)2 (GlcNAc)1 (S)2. G13038 + H2O <=> G13039 + N-Acetyl-D-glucosamine (R07816, EC 3.2.1.50). Catalysed by alpha-N-acetylglucosaminidase: naglu (118365130).
7) (GlcA)2 (GlcNAc)1 (S)2 => (GlcA)2 (GlcNAc)1 (S)1. Reaction R07817. No gene is listed for this step.
8) (GlcA)2 (GlcNAc)1 (S)1 => (GlcA)1 (GlcNAc)1 (S)1. G13040 + H2O <=> G09660 + D-Glucuronate (R07818, EC 3.2.1.31). Catalysed by beta-glucuronidase: 118390632, 118391001.
9) (GlcA)1 (GlcNAc)1 (S)1 => (GlcA)1 (GlcNAc)1. G09660 + H2O <=> G02632 + Sulfate (R07819, EC 3.1.6.14). Catalysed by N-acetylglucosamine-6-sulfatase: gnsb (118378093), 127924961.

Keratan sulfate degradation (module M00079, complete in this genome):
1) Keratan sulfate => (Gal)2 (GlcNAc)2 (S)3. Reaction R07805. No gene is listed for this step.
2) (Gal)2 (GlcNAc)2 (S)3 => (Gal)2 (GlcNAc)2 (S)2. G01945 + H2O <=> G01977 + Sulfate (R07806, EC 3.1.6.4). Catalysed by N-acetylgalactosamine-6-sulfatase: galns (118358704).
3) (Gal)2 (GlcNAc)2 (S)2 => (Gal)1 (GlcNAc)2 (S)2. G01977 + H2O <=> G13073 + D-Galactose (R07807, EC 3.2.1.23). Catalysed by beta-galactosidase: glb1 (118395411).
4) (Gal)1 (GlcNAc)2 (S)2 => (Gal)1 (GlcNAc)2 (S)1. G13073 + H2O <=> G13074 + Sulfate (R07808, EC 3.1.6.14). Catalysed by N-acetylglucosamine-6-sulfatase: gnsb, 127924961.
5) (Gal)1 (GlcNAc)2 (S)1 => (Gal)1 (GlcNAc)1 (S)1. G13074 + H2O <=> G01391 + N-Acetyl-D-glucosamine (R07809, EC 3.2.1.52). Catalysed by hexosaminidase: 118385380, 118387383.
* Alternative to steps 4-5: (Gal)1 (GlcNAc)2 (S)2 => (Gal)1 (GlcNAc)1 (S)1. G13073 + H2O <=> G01391 + N-Acetyl-D-glucosamine 6-sulfate (R07810, EC 3.2.1.52). Catalysed by hexosaminidase: 118385380, 118387383.

Dermatan sulfate degradation (module M00076, complete in this genome):
1) Dermatan sulfate => (GalNAc)2 (GlcA)1 (LIdoA)1 (S)3. Reaction R07820. No gene is listed for this step.
2) (GalNAc)2 (GlcA)1 (LIdoA)1 (S)3 => (GalNAc)2 (GlcA)1 (LIdoA)1 (S)2. G13041 + H2O <=> G13042 + Sulfate (R07821, EC 3.1.6.13). Catalysed by iduronate 2-sulfatase: ids.
3) (GalNAc)2 (GlcA)1 (LIdoA)1 (S)2 => (GalNAc)2 (GlcA)1 (S)2. G13042 + H2O <=> G12336 + L-Iduronic acid (R07822, EC 3.2.1.76). Catalysed by L-iduronidase: idua.
4) (GalNAc)2 (GlcA)1 (S)2 => (GalNAc)2 (GlcA)1 (S)1. G12336 + H2O <=> G13043 + Sulfate (R07823, EC 3.1.6.12). Catalysed by arylsulfatase B: arsb (118382364).
5) (GalNAc)2 (GlcA)1 (S)1 => DWA-2. G13043 + H2O <=> DWA-2 + N-Acetylgalactosamine (R07824, EC 3.2.1.35). Catalysed by hyaluronoglucosaminidase: 118359311, 118359312, si:dkey-72l14.3 (118360435), 118365945, hyal3 (118371815), hyal1 (118388290), 118388291, 118389048, 118396113, 118396218, 118396461, 118400011, 118400529.

Further reactions:
* (GalNAc)2 (GlcA)1 (S)2 => DWA-2. G12336 + H2O <=> DWA-2 + N-Acetylgalactosamine 4-sulfate (R07825, EC 3.2.1.35). Catalysed by hyaluronoglucosaminidase: 118359311, 118359312, si:dkey-72l14.3, 118365945, hyal3, hyal1, 118388291, 118389048, 118396113, 118396218, 118396461, 118400011, 118400529.
* Hyaluronic acid => (GlcA)2 (GlcNAc)2. Hyaluronic acid + H2O <=> Hyaluronic acid + G00526 (R10905, EC 3.2.1.35). Catalysed by hyaluronoglucosaminidase: 118359311, 118359312, si:dkey-72l14.3, 118365945, hyal3, hyal1, 118388291, 118389048, 118396113, 118396218, 118396461, 118400011, 118400529.
* (GlcA)2 (GlcNAc)2 => (GlcA)1 (GlcNAc)2. G00526 + H2O <=> G00711 + D-Glucuronate (R10830, EC 3.2.1.31). Catalysed by beta-glucuronidase: 118390632, 118391001.

Modules complete in this genome:
* Dermatan sulfate degradation (M00076)
* Chondroitin sulfate degradation (M00077)
* Heparan sulfate degradation (M00078)
* Keratan sulfate degradation (M00079)
